Protoporphyrin-IX biosynthesis in Methylocella silvestris BL2

Class: Porphyrin-containing compound metabolism. Proteins placed by automatic annotation (unreviewed entries).

Sub-pathway: 5-aminolevulinate from glycine
Step 1 of 1: 5-aminolevulinate synthase (EC 2.3.1.37). Genes: Msil_1167 (B8ENK5), Msil_2030 (B8EPW6)
  succinyl-CoA + glycine + H(+) = 5-aminolevulinate + CO2 + CoA [RHEA:12921]

Sub-pathway: coproporphyrinogen-III from 5-aminolevulinate
Step 1 of 4: porphobilinogen synthase (EC 4.2.1.24). Genes: Msil_0420 (B8EQX3)
  2 5-aminolevulinate = porphobilinogen + 2 H2O + H(+) [RHEA:24064]
Step 4 of 4: uroporphyrinogen decarboxylase (EC 4.1.1.37). Genes: hemE (Msil_2534, B8EM69)
  uroporphyrinogen III + 4 H(+) = coproporphyrinogen III + 4 CO2 [RHEA:19865]

Sub-pathway: protoporphyrinogen-IX from coproporphyrinogen-III (AdoMet route)
Step 1 of 1: coproporphyrinogen dehydrogenase (EC 1.3.98.3). Genes: Msil_2555 (B8EM90)
  coproporphyrinogen III + 2 S-adenosyl-L-methionine = protoporphyrinogen IX + 2 5'-deoxyadenosine + 2 L-methionine + 2 CO2 [RHEA:15425]

Sub-pathway: protoporphyrin-IX from protoporphyrinogen-IX
Step 1 of 1. Genes: Msil_2533 (B8EM68)
  protoporphyrinogen IX + 3 A = protoporphyrin IX + 3 AH2 [RHEA:62000]
